CTP biosynthesis via salvage pathway in Cuculus canorus

Class: Pyrimidine metabolism. Proteins placed by automatic annotation (unreviewed entries).

Sub-pathway: CTP from cytidine
Step 1 of 3: uridine/cytidine kinase (EC 2.7.1.48). Genes: N303_11989 (A0A091G872)
  uridine + ATP = UMP + ADP + H(+) [RHEA:16825]
  cytidine + ATP = CMP + ADP + H(+) [RHEA:24674]
Step 1 of 3: uridine/cytidine kinase (EC 2.7.1.48). Genes: N303_07915 (A0A091FYX6), N303_06143 (A0A091GKG2)
  cytidine + ATP = CMP + ADP + H(+) [RHEA:24674]
  uridine + ATP = UMP + ADP + H(+) [RHEA:16825]
